Organism: Solanum lycopersicum
Source: MapMan bin assignment (PLAZA 5.0)

Genes assigned to this bin (2):
- LOC543870 (SNF1-related protein kinase)
- SNF1 (SNF1 protein)

MapMan bin: Protein modification > phosphorylation > CAMK protein kinase superfamily > SNF1-related SnRK1 kinase complex > catalytic subunit alpha
Identifier: 18.4.5.1.1
Parent bin: Protein modification > phosphorylation > CAMK protein kinase superfamily > SNF1-related SnRK1 kinase complex
